# RNA processing > RNA chaperone activities

Organism: Brassica oleracea
Source: MapMan bin assignment (PLAZA 5.0)

RNA processing > RNA chaperone activities > RNA chaperone (CSP) (10):
BolC1t00286H, BolC3t19665H, BolC4t26627H, BolC5t32116H, BolC7t40686H, BolC7t40917H, BolC7t42285H, BolC7t46572H, BolC8t51748H, BolC9t57369H

RNA processing > RNA chaperone activities > RNA chaperone (RZ1) (2):
BolC3t12747H, BolC2t11382H

RNA processing > RNA chaperone activities > RNA chaperone (LA/IRP2) (3):
BolC1t00615H BolC3t21003H BolC6t38048H

Identifier: 16.7
Parent bin: RNA processing
Child terms with annotated genes: RNA processing > RNA chaperone activities > RNA chaperone (CSP) (10); RNA processing > RNA chaperone activities > RNA chaperone (RZ1) (2); RNA processing > RNA chaperone activities > RNA chaperone (LA/IRP2) (3)
